# Lysine degradation - Moschus berezovskii (Chinese forest musk deer)
KEGG pathway mbez00310
Organism: Moschus berezovskii (Chinese forest musk deer) (Eukaryotes > Animals > Mammals > Artiodactyla)
Derived from the reference map by orthology, which does not show that the pathway is active here.
Class: Metabolism > Amino acid metabolism

## Lysine degradation, lysine => saccharopine => acetoacetyl-CoA (module M00032, complete in this genome)
1) L-Lysine => N6-(L-1,3-Dicarboxypropyl)-L-lysine. N6-(L-1,3-Dicarboxypropyl)-L-lysine + NADP+ + H2O <=> L-Lysine + 2-Oxoglutarate + NADPH + H+ (R00716, EC 1.5.1.8). Catalysed by alpha-aminoadipic semialdehyde synthase: AASS (129552599).
2) N6-(L-1,3-Dicarboxypropyl)-L-lysine <=> L-2-Aminoadipate 6-semialdehyde. N6-(L-1,3-Dicarboxypropyl)-L-lysine + NAD+ + H2O <=> L-Glutamate + L-2-Aminoadipate 6-semialdehyde + NADH + H+ (R02313, EC 1.5.1.9). Catalysed by alpha-aminoadipic semialdehyde synthase: AASS.
3) L-2-Aminoadipate 6-semialdehyde => L-2-Aminoadipate. L-2-Aminoadipate 6-semialdehyde + NAD+ + H2O <=> L-2-Aminoadipate + NADH + H+ (R03102, EC 1.2.1.31). Catalysed by aldehyde dehydrogenase family 7 member A1: ALDH7A1 (129557992). Alternatively: L-2-Aminoadipate 6-semialdehyde + NADP+ + H2O <=> L-2-Aminoadipate + NADPH + H+ (R03103, EC 1.2.1.31). Catalysed by aldehyde dehydrogenase family 7 member A1: ALDH7A1.
4) L-2-Aminoadipate <=> 2-Oxoadipate. L-2-Aminoadipate + 2-Oxoglutarate <=> 2-Oxoadipate + L-Glutamate (R01939, EC 2.6.1.39). Catalysed by kynurenine/2-aminoadipate aminotransferase: AADAT (129557470), 129557471.
5) 2-Oxoadipate + Enzyme N6-(lipoyl)lysine => [Dihydrolipoyllysine-residue succinyltransferase] S-glutaryldihydrolipoyllysine. 2-Oxoadipate + Enzyme N6-(lipoyl)lysine <=> [Dihydrolipoyllysine-residue succinyltransferase] S-glutaryldihydrolipoyllysine + CO2 (R01940, EC 1.2.4.-). Catalysed by 2-oxoadipate dehydrogenase E1 component: DHTKD1 (129557058). Alternatively: 2-Oxoadipate + Thiamin diphosphate <=> 4-Carboxy-1-hydroxybutyryl-ThPP + CO2 (R13166, EC 1.2.4.-). Catalysed by 2-oxoadipate dehydrogenase E1 component: DHTKD1. Then: 4-Carboxy-1-hydroxybutyryl-ThPP + Enzyme N6-(lipoyl)lysine <=> [Dihydrolipoyllysine-residue succinyltransferase] S-glutaryldihydrolipoyllysine + Thiamin diphosphate (R13167, EC 1.2.4.-). Catalysed by 2-oxoadipate dehydrogenase E1 component: DHTKD1.
6) [Dihydrolipoyllysine-residue succinyltransferase] S-glutaryldihydrolipoyllysine => Glutaryl-CoA. Glutaryl-CoA + Enzyme N6-(dihydrolipoyl)lysine <=> CoA + [Dihydrolipoyllysine-residue succinyltransferase] S-glutaryldihydrolipoyllysine (R02571, EC 2.3.1.61). Catalysed by 2-oxoglutarate dehydrogenase E2 component (dihydrolipoamide succinyltransferase): DLST (129562553).
- Alternative to steps 5-6: 2-Oxoadipate => Glutaryl-CoA. 2-Oxoadipate + CoA + NAD+ <=> Glutaryl-CoA + CO2 + NADH + H+ (R01933, EC 1.2.1.-). Catalysed by dihydrolipoyl dehydrogenase: DLD (129552405); 2-oxoglutarate dehydrogenase E2 component (dihydrolipoamide succinyltransferase): DLST; 2-oxoadipate dehydrogenase E1 component: DHTKD1.
7) New starting compound: Enzyme N6-(dihydrolipoyl)lysine => Enzyme N6-(lipoyl)lysine. Enzyme N6-(dihydrolipoyl)lysine + NAD+ <=> Enzyme N6-(lipoyl)lysine + NADH + H+ (R07618, EC 1.8.1.4). Catalysed by dihydrolipoyl dehydrogenase: DLD.
8) From the product of step 6: Glutaryl-CoA => Crotonoyl-CoA. Glutaryl-CoA + Electron-transferring flavoprotein <=> Crotonoyl-CoA + Reduced electron-transferring flavoprotein + CO2 (R02488, EC 1.3.8.6). Catalysed by glutaryl-CoA dehydrogenase: GCDH (129559608).
9) Crotonoyl-CoA => (S)-3-Hydroxybutanoyl-CoA. (S)-3-Hydroxybutanoyl-CoA <=> Crotonoyl-CoA + H2O (R03026, EC 4.2.1.17). Catalysed by enoyl-CoA hydratase: ECHS1 (129555224); enoyl-CoA hydratase / 3-hydroxyacyl-CoA dehydrogenase / 3,2-trans-enoyl-CoA isomerase: EHHADH (129544984); enoyl-CoA hydratase / long-chain 3-hydroxyacyl-CoA dehydrogenase: HADHA (129539102).
10) (S)-3-Hydroxybutanoyl-CoA <=> Acetoacetyl-CoA. (S)-3-Hydroxybutanoyl-CoA + NAD+ <=> Acetoacetyl-CoA + NADH + H+ (R01975, EC 1.1.1.35). Catalysed by 3-hydroxyacyl-CoA dehydrogenase: HADH (129561791); enoyl-CoA hydratase / 3-hydroxyacyl-CoA dehydrogenase / 3,2-trans-enoyl-CoA isomerase: EHHADH.

## Further reactions
- Acetoacetyl-CoA => Acetyl-CoA. 2 Acetyl-CoA <=> CoA + Acetoacetyl-CoA (R00238, EC 2.3.1.9). Catalysed by acetyl-CoA C-acetyltransferase: ACAT1 (129554295), ACAT2 (129561197).
- L-Pipecolate => (S)-2,3,4,5-Tetrahydropyridine-2-carboxylate. L-Pipecolate + Oxygen <=> (S)-2,3,4,5-Tetrahydropyridine-2-carboxylate + Hydrogen peroxide (R02204, EC 1.5.3.7). Catalysed by sarcosine oxidase / L-pipecolate oxidase: PIPOX (129536860).
- Protein lysine => Procollagen 5-hydroxy-L-lysine. Protein lysine + 2-Oxoglutarate + Oxygen <=> Procollagen 5-hydroxy-L-lysine + Succinate + CO2 (R03376, EC 1.14.11.4). Catalysed by procollagen-lysine,2-oxoglutarate 5-dioxygenase 1: PLOD1 (129551546); procollagen-lysine,2-oxoglutarate 5-dioxygenase 2: PLOD2 (129552060); lysyl hydroxylase/galactosyltransferase/glucosyltransferase: PLOD3 (129545655).
- Procollagen 5-hydroxy-L-lysine => 5-(D-Galactosyloxy)-L-lysine-procollagen. UDP-alpha-D-galactose + Procollagen 5-hydroxy-L-lysine <=> UDP + 5-(D-Galactosyloxy)-L-lysine-procollagen (R03380, EC 2.4.1.50). Catalysed by collagen beta-1,O-galactosyltransferase: COLGALT2 (129551298), COLGALT1 (129559434); lysyl hydroxylase/galactosyltransferase/glucosyltransferase: PLOD3.
- L-Hydroxylysine => 5-Phosphooxy-L-lysine. GTP + L-Hydroxylysine <=> GDP + 5-Phosphooxy-L-lysine (R03378, EC 2.7.1.81). Catalysed by hydroxylysine kinase: HYKK (129550407).
- 5-Phosphooxy-L-lysine => L-2-Aminoadipate 6-semialdehyde. 5-Phosphooxy-L-lysine + H2O <=> L-2-Aminoadipate 6-semialdehyde + Ammonia + Orthophosphate (R10270, EC 4.2.3.134). Catalysed by 5-phosphonooxy-L-lysine phospho-lyase: PHYKPL (129558196).
- Protein lysine => Protein N6-methyl-L-lysine. Protein lysine + S-Adenosyl-L-methionine <=> Protein N6-methyl-L-lysine + S-Adenosyl-L-homocysteine (R03875, EC 2.1.1.354, 2.1.1.355, 2.1.1.356, 2.1.1.357, 2.1.1.359, 2.1.1.360, 2.1.1.361, 2.1.1.364, 2.1.1.367, 2.1.1.370, 2.1.1.371, 2.1.1.60). Catalysed by [histone H3]-lysine9 N-methyltransferase (ecotropic virus integration site 1 protein): MECOM (129545711); [histone H3]-lysine4 N-trimethyltransferase ASH1L: ASH1L (129541286); [histone H3]-lysine4 N-trimethyltransferase MLL1: KMT2A (129554385); [histone H3]-lysine4 N-trimethyltransferase MLL2: KMT2D (129536737); [histone H3]-lysine4 N-trimethyltransferase MLL3: KMT2C (129552800); [histone H3]-lysine4 N-trimethyltransferase MLL5: KMT2E (129552374); [histone H3]-lysine9 N-trimethyltransferase SUV39H: 129539286, SUV39H2 (129558220), SUV39H1 (129564331); [histone H3]-lysine9 N-trimethyltransferase EHMT: EHMT1 (129539846), EHMT2 (129543544); [histone H3]-lysine4 N-trimethyltransferase SETD1: SETD1B (129542812), SETD1A (129545547); [histone H3]-lysine36 N-trimethyltransferase: SETD2 (129547776); [histone H3]-lysine36 N-dimethyltransferase NSD2: NSD2 (129561552); [histone H3]-lysine4 N-dimethyltransferase / [histone H3]-lysine27 N-dimethyltransferase: NSD3 (129549406); [histone H3]-lysine4/36 N-trimethyltransferase SMYD: SMYD1 (129539404), SMYD2 (129551273), SMYD3 (129551613); [histone H3]-lysine79 N-trimethyltransferase: DOT1L (129559595); [histone H4]-lysine20 N-methyltransferase SETD8: KMT5A (129542239); [histone H3]-lysine27 N-trimethyltransferase EZH2: EZH2 (129552745); [histone H3]-lysine4 N-methyltransferase: SETD7 (129542908); [histone H3]-lysine9 N-trimethyltransferase PRDM2: PRDM2 (129551367); [histone H3]-lysine36 N-dimethyltransferase SETMAR: 129547936, 129548035; [histone H3]-lysine4 N-trimethyltransferase MLL4: KMT2B (129546059); [histone H3]-lysine36 N-dimethyltransferase NSD1: NSD1 (129558762); [histone H3]-lysine27 N-trimethyltransferase EZH1: EZH1 (129544439); [histone H3]-lysine9 N-trimethyltransferase SETDB2: SETDB2 (129556271); calmodulin-lysine N-methyltransferase: CAMKMT (129539414); [histone H4]-lysine20 N-methyltransferase PRDM6: PRDM6 (129559287); [histone H3]-lysine4 N-trimethyltransferase PRDM7/9: 129534947, 129564095; [histone H3]-lysine9 N-methyltransferase: PRDM16 (129551451).
- Protein N6-methyl-L-lysine => Protein N6,N6-dimethyl-L-lysine. S-Adenosyl-L-methionine + Protein N6-methyl-L-lysine <=> S-Adenosyl-L-homocysteine + Protein N6,N6-dimethyl-L-lysine (R04866, EC 2.1.1.354, 2.1.1.355, 2.1.1.356, 2.1.1.357, 2.1.1.359, 2.1.1.360, 2.1.1.362, 2.1.1.370, 2.1.1.371, 2.1.1.60). Catalysed by [histone H3]-lysine4 N-trimethyltransferase ASH1L: ASH1L; [histone H3]-lysine4 N-trimethyltransferase MLL1: KMT2A; [histone H3]-lysine4 N-trimethyltransferase MLL2: KMT2D; [histone H3]-lysine4 N-trimethyltransferase MLL3: KMT2C; [histone H3]-lysine4 N-trimethyltransferase MLL5: KMT2E; [histone H3]-lysine9 N-trimethyltransferase SUV39H: 129539286, SUV39H2, SUV39H1; [histone H3]-lysine9 N-trimethyltransferase EHMT: EHMT1, EHMT2; [histone H3]-lysine4 N-trimethyltransferase SETD1: SETD1B, SETD1A; [histone H3]-lysine36 N-trimethyltransferase: SETD2; [histone H3]-lysine36 N-dimethyltransferase NSD2: NSD2; [histone H3]-lysine4 N-dimethyltransferase / [histone H3]-lysine27 N-dimethyltransferase: NSD3; [histone H3]-lysine4/36 N-trimethyltransferase SMYD: SMYD1, SMYD2, SMYD3; [histone H3]-lysine79 N-trimethyltransferase: DOT1L; [histone H4]-N-methyl-L-lysine20 N-methyltransferase: KMT5C (129545985), KMT5B (129548677); [histone H3]-lysine27 N-trimethyltransferase EZH2: EZH2; [histone H3]-lysine9 N-trimethyltransferase PRDM2: PRDM2; [histone H3]-lysine36 N-dimethyltransferase SETMAR: 129547936, 129548035; [histone H3]-lysine4 N-trimethyltransferase MLL4: KMT2B; [histone H3]-lysine36 N-dimethyltransferase NSD1: NSD1; [histone H3]-lysine27 N-trimethyltransferase EZH1: EZH1; [histone H3]-lysine9 N-trimethyltransferase SETDB2: SETDB2; calmodulin-lysine N-methyltransferase: CAMKMT; [histone H3]-lysine4 N-trimethyltransferase PRDM7/9: 129534947, 129564095.
- Protein N6,N6-dimethyl-L-lysine => Protein N6,N6,N6-trimethyl-L-lysine. S-Adenosyl-L-methionine + Protein N6,N6-dimethyl-L-lysine <=> S-Adenosyl-L-homocysteine + Protein N6,N6,N6-trimethyl-L-lysine (R04867, EC 2.1.1.354, 2.1.1.355, 2.1.1.356, 2.1.1.359, 2.1.1.360, 2.1.1.366, 2.1.1.60). Catalysed by [histone H3]-lysine4 N-trimethyltransferase ASH1L: ASH1L; [histone H3]-lysine4 N-trimethyltransferase MLL1: KMT2A; [histone H3]-lysine4 N-trimethyltransferase MLL2: KMT2D; [histone H3]-lysine4 N-trimethyltransferase MLL3: KMT2C; [histone H3]-lysine4 N-trimethyltransferase MLL5: KMT2E; [histone H3]-lysine9 N-trimethyltransferase SUV39H: 129539286, SUV39H2, SUV39H1; [histone H3]-lysine9 N-trimethyltransferase EHMT: EHMT1, EHMT2; [histone H3]-N6,N6-dimethyl-lysine9 N-methyltransferase: SETDB1 (129540648); [histone H3]-lysine4 N-trimethyltransferase SETD1: SETD1B, SETD1A; [histone H3]-lysine36 N-trimethyltransferase: SETD2; [histone H3]-lysine36 N-dimethyltransferase NSD2: NSD2; [histone H3]-lysine4 N-dimethyltransferase / [histone H3]-lysine27 N-dimethyltransferase: NSD3; [histone H3]-lysine4/36 N-trimethyltransferase SMYD: SMYD1, SMYD2, SMYD3; [histone H3]-lysine79 N-trimethyltransferase: DOT1L; [histone H3]-lysine27 N-trimethyltransferase EZH2: EZH2; [histone H3]-lysine9 N-trimethyltransferase PRDM2: PRDM2; [histone H3]-lysine4 N-trimethyltransferase MLL4: KMT2B; [histone H3]-lysine36 N-dimethyltransferase NSD1: NSD1; [histone H3]-lysine27 N-trimethyltransferase EZH1: EZH1; [histone H3]-lysine9 N-trimethyltransferase SETDB2: SETDB2; calmodulin-lysine N-methyltransferase: CAMKMT; [histone H3]-lysine4 N-trimethyltransferase PRDM7/9: 129534947, 129564095.
- N6,N6,N6-Trimethyl-L-lysine => (3S)-3-Hydroxy-N6,N6,N6-trimethyl-L-lysine. N6,N6,N6-Trimethyl-L-lysine + 2-Oxoglutarate + Oxygen <=> (3S)-3-Hydroxy-N6,N6,N6-trimethyl-L-lysine + Succinate + CO2 (R03451, EC 1.14.11.8). Catalysed by trimethyllysine dioxygenase: TMLHE (129564373).
- 4-Trimethylammoniobutanal => 4-Trimethylammoniobutanoate. 4-Trimethylammoniobutanal + NAD+ + H2O <=> 4-Trimethylammoniobutanoate + NADH + H+ (R03283, EC 1.2.1.3, 1.2.1.47). Catalysed by aldehyde dehydrogenase (NAD+): ALDH2 (129542763), ALDH3A2 (129544197), ALDH1B1 (129557337); aldehyde dehydrogenase family 9 member A1: ALDH9A1 (129541305); aldehyde dehydrogenase family 7 member A1: ALDH7A1.
- 4-Trimethylammoniobutanoate => Carnitine. 4-Trimethylammoniobutanoate + 2-Oxoglutarate + Oxygen <=> Carnitine + Succinate + CO2 (R02397, EC 1.14.11.1). Catalysed by gamma-butyrobetaine dioxygenase: BBOX1 (129554046).

## Modules complete in this genome
- Lysine degradation, lysine => saccharopine => acetoacetyl-CoA (M00032)
